# D-Amino acid metabolism - Ichthyobacterium seriolicida
KEGG pathway ise00470
Organism: Ichthyobacterium seriolicida (Prokaryotes > Bacteria > Bacteroidota > Ichthyobacterium)
Derived from the reference map by orthology, which does not show that the pathway is active here.
Class: Metabolism > Metabolism of other amino acids

Reactions
  L-Alanine <=> D-Alanine (R00401, EC 5.1.1.1). Catalysed by Alr-MurF fusion protein: JBKA6_1112.
  D-Alanine => D-Alanyl-D-alanine. ATP + 2 D-Alanine <=> ADP + Orthophosphate + D-Alanyl-D-alanine (R01150, EC 6.3.2.4). Catalysed by D-alanine-D-alanine ligase: JBKA6_1010.
  D-Glutamate => UDP-N-acetylmuramoyl-L-alanyl-D-glutamate. ATP + UDP-N-acetylmuramoyl-L-alanine + D-Glutamate <=> ADP + Orthophosphate + UDP-N-acetylmuramoyl-L-alanyl-D-glutamate (R02783, EC 6.3.2.9). Catalysed by UDP-N-acetylmuramoylalanine--D-glutamate ligase: JBKA6_1242.
  L-Glutamate <=> D-Glutamate (R00260, EC 5.1.1.3). Catalysed by glutamate racemase: JBKA6_0830.
  LL-2,6-Diaminoheptanedioate <=> meso-2,6-Diaminoheptanedioate (R02735, EC 5.1.1.7). Catalysed by diaminopimelate epimerase: JBKA6_0500.

Compounds on the reference map, across all species
Pyruvate; L-Glutamate; 2-Oxoglutarate; Oxaloacetate; Glycine; L-Alanine; L-Lysine; L-Aspartate; L-Arginine; L-Glutamine; L-Serine; L-Methionine; L-Ornithine; L-Phenylalanine; Acetaldehyde; L-Cysteine; D-Alanine; Putrescine; L-Histidine; L-Proline; Phenylpyruvate; L-Threonine; D-Glutamate; D-Aspartate; 5-Aminopentanoate; 2,5-Dioxopentanoate; D-Ornithine; N-Acetyl-L-glutamate; LL-2,6-Diaminoheptanedioate; meso-2,6-Diaminoheptanedioate; UDP-N-acetylmuramoyl-L-alanyl-D-glutamate; D-Lysine; D-Serine; D-Proline; D-Arginine; D-Cysteine; D-Glutamine; D-Threonine; D-Methionine; D-Alanyl-D-alanine; 5-Amino-2-oxopentanoic acid; Hydroxyproline; 4-Methylthio-2-oxobutanoic acid; Bacitracin; Cadaverine; D-Lombricine; 5-Oxo-D-proline; D-Phenylalanine; N-Phospho-D-lombricine; 6-Amino-2-oxohexanoate; 2-Amino-4-oxopentanoic acid; cis-4-Hydroxy-D-proline; 1-Pyrroline-2-carboxylate; 5-Guanidino-2-oxopentanoate; 5-D-Glutamyl-D-glutamyl-peptide; (2R,4S)-2,4-Diaminopentanoate; O-D-Alanyl-poly(ribitol phosphate); 1-Pyrroline-4-hydroxy-2-carboxylate; D-Alanyl-alanyl-poly(glycerolphosphate); (2R,5S)-2,5-Diaminohexanoate; N-Acetyl-D-phenylalanine; 2-Amino-5-oxohexanoate; Linatine; 2-Oxo-4-hydroxy-5-aminovalerate; Pyrrole-2-carboxylate; D-Histidine; Staphylopine; (2S)-2-Amino-4-{[(1R)-1-carboxy-2-(1H-imidazol-4-yl)ethyl]amino}butanoate; N-Acetyl-D-glutamate

Related pathways
  Glycolysis / Gluconeogenesis; Citrate cycle (TCA cycle); Alanine, aspartate and glutamate metabolism; Glycine, serine and threonine metabolism; Cysteine and methionine metabolism; Lysine biosynthesis; Lysine degradation; Arginine and proline metabolism; Phenylalanine metabolism; Peptidoglycan biosynthesis; Pyruvate metabolism
